Organism: Solanum lycopersicum
Source: MapMan bin assignment (MapMan store resource 539)

MAP3K kinase (3):
LOC101255020, LOC101258826, Solyc06g036080

MAP2K kinase (1):
- MKK2 (MAPKK)

Kinase (3):
mpka1;1 MPK2 MPK3

MapMan bin: Multi-process regulation > YDA-MAPK signalling module
Identifier: 27.14
Parent bin: Multi-process regulation
Child terms with annotated genes: Multi-process regulation > YDA-MAPK signalling module > MAP3K kinase (YDA) (3); Multi-process regulation > YDA-MAPK signalling module > MAP2K kinase (MKK4/5) (1); Multi-process regulation > YDA-MAPK signalling module > MAPK kinase (MPK3/6) (3)
